EMBL GEMs Hyphomicrobium zavarzinii ATCC 27496 ZV 622, a genome-scale metabolic model of Hyphomicrobium zavarzinii ATCC 27496 ZV 622: subsystems with one or two reactions
The model file names no subsystems; reactions are grouped by the subsystem or pathway that their identifiers have in BiGG, VMH, KEGG or MetaCyc, so a group may be only a fragment of its pathway.

Benzoate degradation
- Coenzyme A + 3-Oxoadipyl-CoA => Acetyl-CoA + Succinyl-CoA in the cytosol. 3-oxoadipyl-CoA thiolase (EC 2.3.1.174), encoded by WP_020083974.1 or WP_020088104.1.

Urea cycle and metabolism of amino groups
- 4-Aminobutanal + H2O + Nicotinamide adenine dinucleotide phosphate => 4-Aminobutanoate + 2 H+ + Nicotinamide adenine dinucleotide phosphate - reduced in the cytosol. 4-Aminobutyraldehyde:NAD+ oxidoreductase (EC 1.2.1.3), encoded by WP_020086353.1.

Tyrosine metabolism
- H2O + Nicotinamide adenine dinucleotide + 2-Hydroxy-5-carboxymethylmuconate-Semialdehyde => 2 H+ + Nicotinamide adenine dinucleotide - reduced + 5-Carboxymethyl-2-hydroxymuconate in the cytosol. 4 carboxy 2 hydroxymuconate 6 semialdehyde dehydrogenase (EC 1.2.1.60), no gene assigned.
- 2-Hydroxyhepta-2-4-dienedioate <=> 2-Oxohept-3-ene-1,7-dioate in the cytosol. 2-hydroxyhepta-2,4-diene-1,7-dioate isomerase, encoded by WP_020084221.1.

Aminosugars metabolism
- N-Acetyl-D-glucosamine 6-phosphate <=> N-Acetyl-D-glucosamine 1-phosphate in the cytosol. Phosphoacetylglucosamine mutase (EC 5.4.2.3), no gene assigned.

Carbohydrate Metabolism
- (S)-2-Acetolactate + H+ => CO2 + R Acetoin in the cytosol. Acetolactate decarboxylase (EC 4.1.1.5), no gene assigned.

Vitamins & Cofactor Biosynthesis
- Acyl carrier protein + H2O => Apoprotein + H+ + Pantetheine 4'-phosphate in the cytosol. [acyl-carrier-protein] phosphodiesterase (EC 3.1.4.14), encoded by WP_026868187.1.

Propanoate metabolism
- ATP + Coenzyme A + Propionate (n-C3:0) => AMP + Propanoyl-CoA + Diphosphate in the cytosol. Acetyl-CoA synthase (propionate) (EC 6.2.1.17), encoded by WP_020084090.1 or WP_020087939.1.
- Coenzyme A + Nicotinamide adenine dinucleotide + (S)-Methylmalonate semialdehyde => CO2 + Nicotinamide adenine dinucleotide - reduced + Propanoyl-CoA in the cytosol. (S)-Methylmalonate semialdehyde:NAD+ oxidoreductase (CoA-propanoylating) (EC 1.2.1.27), encoded by WP_020087925.1.

Pyruvate Met
- Acetyl phosphate + H2O => Acetate + H+ + Phosphate in the cytosol. Acylphosphatase (2) (EC 3.6.1.7), encoded by WP_020086826.1.

Nucleotides and nucleic acids
- ATP + Deoxycytidine => ADP + DCMP + H+ in the cytosol. Deoxycytidine kinase (EC 2.7.1.145, 2.7.1.213, 2.7.1.74), no gene assigned.
- ATP + N2-Formyl-N1-(5-phospho-D-ribosyl)glycinamide + L-Glutamine + H2O => ADP + 2-(Formamido)-N1-(5-phospho-D-ribosyl)acetamidine + L-Glutamate + 2 H+ + Phosphate in the cytosol. Phosphoribosylformylglycinamidine synthase (EC 6.3.5.3), encoded by WP_020086520.1 and WP_020086522.1 and WP_020086524.1.

Nucleotide Metabolism
- AMP + Inorganic triphosphate <=> ADP + Diphosphate in the cytosol. Adenylate kinase (Inorganic triphosphate) (EC 2.7.4.3), encoded by WP_020087348.1.
- ATP + Ammonium + UTP => ADP + CTP + 2 H+ + Phosphate in the cytosol. CTP synthase  NH3 (EC 6.3.4.2), encoded by WP_020086907.1.

Coenzymes and prosthetic groups
- 5-amino-1-(5-phospho-D-ribosyl)imidazole + H2O => 4-Amino-5-hydroxymethyl-2-methylpyrimidine + Glycolaldehyde + 0.5 O2 + Phosphate in the cytosol. 4 amino 5 hydroxymethyl 2 methylpyrimidine synthetase, encoded by WP_026868167.1.

Purine metabolism (De novo)
- 5-amino-1-(5-phospho-D-ribosyl)imidazole + ATP + CO2 + H2O => 5-amino-1-(5-phospho-D-ribosyl)imidazole-4-carboxylate + ADP + 2 H+ + Phosphate in the cytosol. Phosphoribosylaminoimidazole carboxylase  ATP dependent, encoded by WP_020087769.1 and WP_026868303.1.

IMP Biosynthesis
- 5-amino-1-(5-phospho-D-ribosyl)imidazole + CO2 <=> 5-amino-1-(5-phospho-D-ribosyl)imidazole-4-carboxylate + H+ in the cytosol. Phosphoribosylaminoimidazole carboxylase (EC 4.1.1.21), encoded by WP_020087769.1 and WP_026868303.1.

TCA cycle
- Nicotinamide adenine dinucleotide + Dihydrolipoamide => H+ + Nicotinamide adenine dinucleotide - reduced + Lipoamide in the cytosol. Pyruvate dehydrogenase (dihydrolipoamide dehydrogenase) reversible (EC 1.8.1.4), encoded by WP_020085918.1.
- 2-Oxoglutarate + H+ + Lipoamide <=> CO2 + S Succinyldihydrolipoamide in the cytosol. Oxoglutarate dehydrogenase (lipoamide) (EC 1.2.4.2), encoded by WP_026868019.1.

Stickland Reaction
- 2-Oxoglutarate + D-Alanine <=> D-Glutamate + Pyruvate in the cytosol. D-alanine transaminase (EC 2.6.1.21), encoded by WP_026868291.1.

Glycerolipid metabolism
- D-Glyceraldehyde + H+ + Nicotinamide adenine dinucleotide phosphate - reduced => Glycerol + Nicotinamide adenine dinucleotide phosphate in the cytosol. Alcohol dehydrogenase  glycerol  NADP (EC 1.1.1.72), encoded by WP_020086734.1.
- D-Glyceraldehyde + H2O + Nicotinamide adenine dinucleotide => (R)-Glycerate + 2 H+ + Nicotinamide adenine dinucleotide - reduced in the cytosol. D-Glyceraldehyde dehydrogenase (EC 1.2.1.3), encoded by WP_020086353.1 or WP_020087008.1.

Redox Metabolism
- Hydrogen peroxide + Methanol => Formaldehyde + 2 H2O in the cytosol. Peroxidase (multiple substrates) (EC 1.11.1.7), encoded by WP_020085303.1.
- Formaldehyde + H2O + Nicotinamide adenine dinucleotide => Formate + 2 H+ + Nicotinamide adenine dinucleotide - reduced in the cytosol. Aldehyde dehydrogenase  formaldehyde  NAD (EC 1.2.1.46), encoded by WP_020087008.1.

beta-Alanine metabolism
- Beta-Alanine + Pyruvate <=> L-Alanine + Malonate semialdehyde in the cytosol. B alanine pyruvate aminotransferase (EC 2.6.1.18), no gene assigned.

Glycine, serine and threonine metabolism
- Betaine aldehyde + H2O + Nicotinamide adenine dinucleotide => Glycine betaine + 2 H+ + Nicotinamide adenine dinucleotide - reduced in the cytosol. Betaine-aldehyde dehydrogenase (EC 1.2.1.8), encoded by WP_020087008.1.
- Glycine + H+ + Lipoylprotein => CO2 + S Aminomethyldihydrolipoylprotein in the cytosol. Glycine-cleavage complex (EC 1.4.4.2), no gene assigned.

Alternate Carbon and Nitrogen source, Amines and Polyamines Metabolism
- Betaine aldehyde + H2O + Nicotinamide adenine dinucleotide phosphate => Glycine betaine + 2 H+ + Nicotinamide adenine dinucleotide phosphate - reduced in the cytosol. Betaine-aldehyde dehydrogenase (EC 1.2.1.8), encoded by WP_020087008.1.
- H2O + Choline sulfate => Choline + H+ + Sulfate in the cytosol. CHOLINE-SULFATASE-RXN (EC 3.1.6.6), encoded by WP_083929179.1.

Cellulose Metabolism
- Phosphate + Cellobiose <=> D-Glucose 1-phosphate + D-Glucose in the cytosol. Cellobiose phosphorylase (EC 2.4.1.20), no gene assigned.

Folate biosynthesis
- Dihydroneopterin => Glycolaldehyde + 2 Amino 4 hydroxy 6 hydroxymethyl 7 8 dihydropteridine in the cytosol. Dihydroneopterin aldolase, encoded by WP_020086274.1.

Riboflavin metabolism
- GTP + 3 H2O => Formate + 2 H+ + Diphosphate + 2 5 Diamino 6 hydroxy 4 5 phosphoribosylamino pyrimidine in the cytosol. GTP cyclohydrolase II, encoded by WP_020085355.1 or WP_020085964.1 or WP_020085969.1.
- H+ + H2O + 2 5 Diamino 6 hydroxy 4 5 phosphoribosylamino pyrimidine => 5-Amino-6-(5'-phosphoribosylamino)uracil + Ammonium in the cytosol. Diaminohydroxyphosphoribosylaminopyrimidine deaminase, no gene assigned.

Fructose and mannose metabolism
- D-Fructose 1-phosphate <=> Dihydroxyacetone phosphate + D-Glyceraldehyde in the cytosol. D Fructose 1 phosphate D glyceraldehyde 3 phosphate lyase (EC 4.1.2.13), no gene assigned.
- Nicotinamide adenine dinucleotide + D-Sorbitol => D-Fructose + H+ + Nicotinamide adenine dinucleotide - reduced in the cytosol. D sorbitol dehydrogenase  D fructose producing (EC 1.1.1.15), encoded by WP_026867836.1.

Methane metabolism
- Formate + Nicotinamide adenine dinucleotide => CO2 + Nicotinamide adenine dinucleotide - reduced in the cytosol. Formate dehydrogenase (EC 1.2.1.2), encoded by WP_026868320.1 or (WP_020086173.1 and WP_020086348.1).

Glycolysis
- Flavin adenine dinucleotide oxidized [cytosol] + D-Gluconate [periplasm] <=> Flavin adenine dinucleotide reduced [cytosol] + 2-Dehydro-D-gluconate [periplasm]. GADktpp (EC 1.1.99.3), no gene assigned.

One carbon pool by folate
- 5,6,7,8-Tetrahydrofolate + S Aminomethyldihydrolipoylprotein => 5,10-Methylenetetrahydrofolate + Ammonium + Dihydrolipolprotein in the cytosol. Glycine cleavage complex (EC 2.1.2.10), encoded by WP_020087421.1 or WP_020087868.1 or (WP_020087487.1 and WP_020087861.1).

Membrane Metabolism
- 5 L Glutamyl L alanine => L-Alanine + 5-Oxoproline in the cytosol. GGLUCT2, no gene assigned.

Galactose metabolism
- H2O + Tryptophanyl-beta-D-glucuronide => D-Glucuronate + H+ + L-Tryptophan in the cytosol. Beta-glucuronidase (tryptophanyl), no gene assigned.
- L-Tryptophan + UDP-D-glucuronate <=> UDP + Tryptophanyl-beta-D-glucuronide in the cytosol. Glucuronosyltransferase (tryptophanyl), no gene assigned.

Glyoxylate and dicarboxylate metabolism
- Glycolate + O2 => Glyoxylate + Hydrogen peroxide in the cytosol. Glycolate oxidase (EC 1.1.3.15), encoded by WP_020084161.1 and WP_020084162.1 and WP_020084163.1.
- Glyoxylate + H2O + Nicotinamide adenine dinucleotide => 2 H+ + Nicotinamide adenine dinucleotide - reduced + Oxalate in the cytosol. Glyoxylate oxidase, encoded by WP_020086353.1 or WP_020087008.1.

Calvin cycle/Pentose phosphate pathway
- (R)-S-Lactoylglutathione <=> Reduced glutathione + Methylglyoxal in the cytosol. Glyoxalase I; Ni-dependent (EC 4.4.1.5), encoded by WP_020086288.1.

Glutathione metabolism
- 2 Reduced glutathione + Hydrogen peroxide => Oxidized glutathione + 2 H2O in the cytosol. Glutathione peridoxase (EC 1.11.1.9), encoded by WP_020086850.1.
- ATP + 2 H2O + 5-Oxoproline => ADP + L-Glutamate + H+ + Phosphate in the cytosol. 5-Oxoproline amidohydrolase (ATP-hydrolysing) (ir) (EC 3.5.2.9), encoded by WP_020084933.1.

Polyprenyl Metabolism
- 2-C-methyl-D-erythritol 2,4-cyclodiphosphate + H+ => 1-hydroxy-2-methyl-2-(E)-butenyl 4-diphosphate + H2O in the cytosol. 2C-methyl-D-erythritol 2,4 cyclodiphosphate dehydratase, encoded by WP_020083985.1.

Photosynthesis
- H+ + Nicotinamide adenine dinucleotide phosphate - reduced + 0.5 O2 => H2O + Nicotinamide adenine dinucleotide phosphate in the cytosol. Mehler reaction (EC 1.6.3.2), encoded by WP_020086497.1.

Inositol phosphate metabolism
- D-Glucose 6-phosphate => 1D-myo-Inositol 1-phosphate in the cytosol. Myo Inositol 1 phosphate synthase (EC 5.5.1.4), encoded by WP_020086146.1.

1 2 Propanediol Catabolism
- Coenzyme A + Nicotinamide adenine dinucleotide + Propanal <=> H+ + Nicotinamide adenine dinucleotide - reduced + Propanoyl-CoA in the cytosol. Methylmalonate-semialdehyde dehydrogenase (propanol) (EC 1.2.1.87), encoded by WP_020087925.1.

Inositol Metabolism
- Coenzyme A + Malonate semialdehyde + Nicotinamide adenine dinucleotide => Acetyl-CoA + CO2 + Nicotinamide adenine dinucleotide - reduced in the cytosol. Methylmalonate-semialdehyde dehydrogenase (malonic semialdehyde) (EC 1.2.1.27), encoded by WP_020087925.1.

Energy Metabolism
- Flavin adenine dinucleotide reduced + 2 Nicotinamide adenine dinucleotide + Ferredoxin (reduced form 4:2) <=> Flavin adenine dinucleotide oxidized + 2 Nicotinamide adenine dinucleotide - reduced + Ferredoxin (oxidized form 4:2) in the cytosol. NAD:FAD oxidoreductase, encoded by WP_020087109.1 and WP_026868208.1.

Other
- H+ + Ammonia <=> Ammonium in the cytosol. Ammomnium proton dissociation, spontaneous (no gene).

Biomass and maintenance functions
- ATP + H2O => ADP + H+ + Phosphate in the cytosol. Nucleoside-triphosphatase (ATP) (EC 3.6.4.9), encoded by WP_020084132.1 or WP_020086868.1.
- ATP + H2O => ADP + H+ + Phosphate in the cytosol. ATP maintenance requirement (EC 3.6.1.15, 3.6.1.3, 3.6.1.5), spontaneous (no gene).

Photorespiration/Glyoxylate Degredation
- H+ + Oxalate => CO2 + Formate in the cytosol. Oxalate decarboxylase (EC 4.1.1.2), encoded by WP_020084673.1.

Gluconeogenesis
- H+ + Pyruvate + Lipoamide => CO2 + S-Acetyldihydrolipoamide in the cytosol. Pyruvate dehydrogenase (lipoamide) (EC 1.2.4.1), encoded by WP_020083982.1 or WP_020087432.1.
- Coenzyme A + S-Acetyldihydrolipoamide <=> Acetyl-CoA + Dihydrolipoamide in the cytosol. Pyruvate dehydrogenase (dihydrolipoamide) reversible (EC 2.3.1.12), encoded by WP_020087433.1.

Fatty Acid Metabolism
- H2O + Phosphatidylethanolamine (dihexadecanoyl, n-C16:0) => 2-Acyl-sn-glycero-3-phosphoethanolamine (n-C16:0) + H+ + Hexadecanoate (n-C16:0) in the cytosol. PLIPA1E160 (EC 3.1.1.32), no gene assigned.
- H2O + Phosphatidylethanolamine (dioctadecanoyl, n-C18:0) => 2-Acyl-sn-glycero-3-phosphoethanolamine (n-C18:0) + H+ + Octadecanoate (n-C18:0) in the cytosol. PLIPA1E180 (EC 3.1.1.32), no gene assigned.

Respiration
- ATP + Diphosphate => ADP + Inorganic triphosphate in the cytosol. Polyphosphate kinase, encoded by WP_020084534.1 or WP_020087098.1.
- ATP + Phosphate => ADP + Diphosphate in the cytosol. Polyphosphate kinase, encoded by WP_020087098.1.

Putative Transporters
- H+ [extracellular space] + Phenylpropanoate [extracellular space] <=> H+ [cytosol] + Phenylpropanoate [cytosol]. 3-phenylpropionate transport via proton symport, reversible, encoded by WP_020087674.1.

Vitamin B6 metabolism
- O2 + Pyridoxine => Hydrogen peroxide + Pyridoxal in the cytosol. Pyridoxine oxidase (EC 1.4.3.5), encoded by WP_083929228.1.

Alternate Carbon source
- H2O + Raffinose => D-Fructose + Melibiose in the periplasm. Raffinose hydrolase (EC 3.2.1.26), no gene assigned.

Secondary transporters
- H+ [extracellular space] + D-Sorbitol [extracellular space] => H+ [cytosol] + D-Sorbitol [cytosol]. D sorbitol transport in via proton symport, no gene assigned.

Alanine, aspartate and glutamate metabolism
- Pyruvate + L-Serine <=> L-Alanine + Hydroxypyruvate in the cytosol. Serine-pyruvate aminotransferase (EC 2.6.1.51), encoded by WP_020085137.1.

Oxidoreduction of electron transfer metabolites
- H+ + Nicotinamide adenine dinucleotide phosphate - reduced + Succinyl-CoA <=> Coenzyme A + Nicotinamide adenine dinucleotide phosphate + Succinic semialdehyde in the cytosol. Succinyl-coA reductase (NADPH) (EC 1.2.1.76), encoded by WP_020087917.1.

SUCC transport
- ATP [cytosol] + H2O [cytosol] + Succinate [extracellular space] => ADP [cytosol] + H+ [cytosol] + Phosphate [cytosol] + Succinate [cytosol]. Succinate transport via ABC system, encoded by WP_020085129.1.

FUM transport
- Succinate [cytosol] + Fumarate [extracellular space] <=> Fumarate [cytosol] + Succinate [extracellular space]. Succinate:fumarate antiporter, no gene assigned.

Lipopolysaccharide biosynthesis
- DTDP-L-rhamnose + Nicotinamide adenine dinucleotide phosphate <=> DTDP-4-dehydro-6-deoxy-L-mannose + H+ + Nicotinamide adenine dinucleotide phosphate - reduced in the cytosol. DTDP-4-dehydrorhamnose reductase (EC 1.1.1.133), encoded by WP_020084743.1.

Cofactor and Prosthetic Group Metabolism
- Hydrogen peroxide + Reduced thioredoxin => 2 H2O + Oxidized thioredoxin in the cytosol. Hydrogen peroxide reductase (thioredoxin) (EC 1.11.1.16), encoded by (WP_020085810.1 and WP_051113786.1) or (WP_020087965.1 and WP_051113786.1).

ATP-driven transport
- ATP [cytosol] + H2O [cytosol] + L-Threonine [extracellular space] => ADP [cytosol] + H+ [cytosol] + Phosphate [cytosol] + L-Threonine [cytosol]. L-threonine transport via ABC system, encoded by WP_020085631.1 and WP_020085632.1 and WP_020085633.1 and WP_026867974.1 and WP_083929136.1.

Aminosugar metabolism
- H2O + UDP-N-acetyl-D-glucosamine => N-Acetyl-D-mannosamine + H+ + UDP in the cytosol. UDP-N-acetyl-D-glucosamine 2-epimerase (Hydrolysis) (EC 5.1.3.7), encoded by WP_020084609.1 or WP_020665357.1.

UREA CYCLE
- 2 H+ + H2O + Urea => CO2 + 2 Ammonium in the cytosol. Urease (EC 3.5.1.5), no gene assigned.

Pyrimidine metabolism
- ITP + Uridine => H+ + IDP + UMP in the cytosol. Uridine kinase (ITP:Uridine) (EC 2.7.1.48), no gene assigned.

Aromatic Compounds Degradation, Toluene Pathway
- H+ + Nicotinamide adenine dinucleotide - reduced + O2 + Toluene => H2O + Nicotinamide adenine dinucleotide + Benzyl alcohol in the cytosol. Toluene monooxygenase  pWW0 (EC 1.14.13, 1.14.13.), encoded by WP_020086966.1 and WP_026868186.1.